# Coenzyme metabolism > thiamine pyrophosphate biosynthesis > thiamine diphosphokinase

Organism: Marchantia polymorpha
Source: MapMan bin assignment (MapMan store resource 538)

Genes assigned to this bin (1):
- mapoly0113s0040

Identifier: 7.2.5
Parent bin: Coenzyme metabolism > thiamine pyrophosphate biosynthesis
